Organism: Kribbella antiqua. Proteins placed by automatic annotation (unreviewed entries).

Sub-pathway: 4-amino-2-methyl-5-diphosphomethylpyrimidine from 5-amino-1-(5-phospho-D-ribosyl)imidazole
Step 2 of 3: hydroxymethylpyrimidine kinase (EC 2.7.1.49); phosphooxymethylpyrimidine kinase (EC 2.7.4.7). Genes: EV646_11039 (A0A4R2IKC2)
  4-amino-5-hydroxymethyl-2-methylpyrimidine + ATP = 4-amino-2-methyl-5-(phosphooxymethyl)pyrimidine + ADP + H(+) [RHEA:23096]
  4-amino-2-methyl-5-(phosphooxymethyl)pyrimidine + ATP = 4-amino-2-methyl-5-(diphosphooxymethyl)pyrimidine + ADP [RHEA:19893]

Sub-pathway: thiamine phosphate from 4-amino-2-methyl-5-diphosphomethylpyrimidine and 4-methyl-5-(2-phosphoethyl)-thiazole
Step 1 of 1: thiamine phosphate synthase (EC 2.5.1.3). Genes: thiE (EV646_101933, A0A4R2J2J3)
  2-[(2R,5Z)-2-carboxy-4-methylthiazol-5(2H)-ylidene]ethyl phosphate + 4-amino-2-methyl-5-(diphosphooxymethyl)pyrimidine + 2 H(+) = thiamine phosphate + CO2 + diphosphate [RHEA:47844]
  4-methyl-5-(2-phosphooxyethyl)-thiazole + 4-amino-2-methyl-5-(diphosphooxymethyl)pyrimidine + H(+) = thiamine phosphate + diphosphate [RHEA:22328]
  2-(2-carboxy-4-methylthiazol-5-yl)ethyl phosphate + 4-amino-2-methyl-5-(diphosphooxymethyl)pyrimidine + 2 H(+) = thiamine phosphate + CO2 + diphosphate [RHEA:47848]

Sub-pathway: thiamine diphosphate from thiamine phosphate
Step 1 of 1: thiamine-phosphate kinase (EC 2.7.4.16). Genes: thiL (EV646_11040, A0A4V2S3H9)
  thiamine phosphate + ATP = thiamine diphosphate + ADP [RHEA:15913]

Not placed at a step:
Member: glycine oxidase (EC 1.4.3.19). Genes: EV646_101934 (A0A4R2J5R5)
  glycine + O2 + H2O = glyoxylate + H2O2 + NH4(+) [RHEA:11532]
Member: phosphomethylpyrimidine synthase (EC 4.1.99.17). Genes: thiC (EV646_11246, A0A4V2S392)
  5-amino-1-(5-phospho-beta-D-ribosyl)imidazole + S-adenosyl-L-methionine = 4-amino-2-methyl-5-(phosphooxymethyl)pyrimidine + CO + 5'-deoxyadenosine + formate + L-methionine + 3 H(+) [RHEA:24840]
Member: thiazole synthase (EC 2.8.1.10). Genes: thiG (EV646_112224, A0A4R2IHD6)
  [ThiS sulfur-carrier protein]-C-terminal-Gly-aminoethanethioate + 2-iminoacetate + 1-deoxy-D-xylulose 5-phosphate = [ThiS sulfur-carrier protein]-C-terminal Gly-Gly + 2-[(2R,5Z)-2-carboxy-4-methylthiazol-5(2H)-ylidene]ethyl phosphate + 2 H2O + H(+) [RHEA:26297]
Member: aminopyrimidine aminohydrolase (EC 3.5.99.2). Genes: EV646_113197 (A0A4R2IIM7)
  4-amino-5-aminomethyl-2-methylpyrimidine + H2O = 4-amino-5-hydroxymethyl-2-methylpyrimidine + NH4(+) [RHEA:31799]
  thiamine + H2O = 5-(2-hydroxyethyl)-4-methylthiazole + 4-amino-5-hydroxymethyl-2-methylpyrimidine + H(+) [RHEA:17509]

Pathway: thiamine diphosphate biosynthesis (cofactor biosynthesis) in Kribbella antiqua.
